Reactions with no subsystem in Pseudothermotoga hypogea DSM 11164 NBRC 106472
Subsystem of EMBL GEMs Pseudothermotoga hypogea DSM 11164 NBRC 106472, a genome-scale metabolic model of Pseudothermotoga hypogea DSM 11164 NBRC 106472. It holds 10 reactions and 13 genes.

reaction | equation | compartment | EC | gene rule | PMID
Cysteine transaminase irreversible | L-Glutamate + Mercaptopyruvate → 2-Oxoglutarate + L-Cysteine | cytosol | 2.6.1.3 | WP_031503008.1 or WP_031504483.1 | -
SCYSSL | 2 Reduced glutathione + S-Sulfo-L-cysteine ⇌ L-Cysteine + Oxidized glutathione + H+ + Sulfite | cytosol | - | - | -
Biomass reaction | 0.000215957 10-Formyltetrahydrofolate + 0.497466 L-Alanine + 0.000215957 S-Adenosyl-L-methionine + 0.286451 L-Arginine + 0.233442 L-Asparagine + 0.233442 L-Aspartate + 52.4155 ATP + 0.00504062 Calcium + 0.00504062 Chloride + 0.000557809 CoA + 9.68419e-05 Co2+ + 0.129292 CTP + 0.000686609 Cu2+ + 0.0886878 L-Cysteine + 0.0253397 DATP + 0.0261638 DCTP + 0.0261638 DGTP + 0.0253397 DTTP + 0.000215957 FAD + 0.00650293 Fe2+ + 0.00756142 Fe3+ + 0.254849 L-Glutamine + 0.254849 L-Glutamate + 0.59329 Glycine + 0.208303 GTP + 47.0666 H2O + 0.0917461 L-Histidine + 0.281354 L-Isoleucine + 0.189029 Potassium + 0.436303 L-Leucine + 0.332324 L-Lysine + 0.148832 L-Methionine + 0.00840103 Magnesium + 0.000215957 5,10-Methylenetetrahydrofolate + 0.000669178 Mn2+ + 9.68419e-05 Menaquinol 8 + 0.00177318 NAD+ + 0.000432883 NADP+ + 0.179414 L-Phenylalanine + 0.214074 L-Proline + 0.000215957 Pyridoxal 5'-phosphate + 0.000215957 Riboflavin + 0.208977 L-Serine + 0.004201 Sulfate + 0.000215957 5,6,7,8-Tetrahydrofolate + 0.000215957 Thiamine diphosphate + 0.245675 L-Threonine + 0.0550478 L-Tryptophan + 0.133541 L-Tyrosine + 0.0968419 Undecaprenyl-diphospho-N-acetylmuramoyl-(N-acetylglucosamine)-L-ala-D-glu-meso-2,6-diaminopimeloyl-D-ala-D-ala + 0.139553 UTP + 0.409798 L-Valine + 0.000330231 Zinc → 52.2462 ADP + 52.2462 H+ + 52.242 Phosphate + 0.749462 Diphosphate | cytosol | - | - | -
Glutaredoxin reductase | Glutaredoxin (oxidized) + 2 Reduced glutathione → Glutaredoxin (reduced) + Oxidized glutathione | cytosol | 1.8.4.2 | WP_031503628.1 | -
IMP cyclohydrolase | 5-Formamido-1-(5-phospho-D-ribosyl)imidazole-4-carboxamide → H2O + IMP | cytosol | 3.5.4.10 | WP_031505125.1 | -
NADH oxidase | H+ + NADH + O2 → Hydrogen peroxide + NAD+ | cytosol | 1.6.3.3 | WP_031502490.1 and WP_031502493.1 | -
Phosphoglucosamine mutase | D-Glucosamine 6-phosphate → D-Glucosamine 1-phosphate | cytosol | 5.4.2.10 | WP_031504307.1 | -
Acetaldehyde:ferredoxin oxidoreductase | Acetaldehyde + H2O + Ferredoxin (oxidized form 4:2) → Acetate + 3 H+ + Ferredoxin (reduced form 4:2) | cytosol | - | WP_031503047.1 | -
Ferredoxin : nadp reductase | H+ + NADH + 2 NADP+ + Ferredoxin (reduced form 4:2) → NAD+ + 2 NADPH + Ferredoxin (oxidized form 4:2) | cytosol | - | WP_031504616.1 | -
Pyruvate synthase | CoA + Pyruvate + Ferredoxin (oxidized form 4:2) ⇌ Acetyl-CoA + CO2 + H+ + Ferredoxin (reduced form 4:2) | cytosol | - | WP_031503947.1 and WP_031503948.1 and WP_031503949.1 and WP_081708878.1 | -